# RNA processing > organelle machinery > RNA modification > C-to-U RNA editing > PPR-type RNA editing factor activities > RNA editing factor (ECB2/VAC1)

Organism: Quercus lobata
Source: MapMan bin assignment (PLAZA 5.0)

Genes assigned to this bin (1):
- ECB2 (Tetratricopeptide repeat (TPR)-like superfamily protein)

Identifier: 16.11.3.3.4.42
Parent bin: RNA processing > organelle machinery > RNA modification > C-to-U RNA editing > PPR-type RNA editing factor activities
